beta-Alanine metabolism - Shinella sp. HZN7
KEGG pathway shz00410
Organism: Shinella sp. HZN7 (Prokaryotes > Bacteria > Alphaproteobacteria > Shinella)
Genes are placed on KEGG's reference pathway by orthology. The organism may not use every step.
Class: Metabolism > Metabolism of other amino acids

Pyrimidine degradation, uracil => beta-alanine, thymine => 3-aminoisobutanoate (module M00046, complete in this genome):
Step 1: Uracil <=> 5,6-Dihydrouracil. 5,6-Dihydrouracil + NAD+ <=> Uracil + NADH + H+ (R00977, EC 1.3.1.1). Catalysed by dihydropyrimidine dehydrogenase (NAD+) subunit PreT: shn_14230; dihydropyrimidine dehydrogenase (NAD+) subunit PreA: shn_14235.
Step 2: 5,6-Dihydrouracil <=> 3-Ureidopropionate. 5,6-Dihydrouracil + H2O <=> 3-Ureidopropionate (R02269, EC 3.5.2.2). Catalysed by dihydropyrimidinase: shn_14270.
Step 3: 3-Ureidopropionate <=> beta-Alanine. 3-Ureidopropionate + H2O <=> beta-Alanine + CO2 + Ammonia (R00905, EC 3.5.1.6). Catalysed by beta-ureidopropionase / N-carbamoyl-L-amino-acid hydrolase: shn_14260, shn_12065, shn_23560, shn_27535, shn_30070.
Step 4: New starting compound: Thymine => (R)-5,6-Dihydrothymine. (R)-5,6-Dihydrothymine + NAD+ <=> Thymine + NADH + H+ (R11026, EC 1.3.1.1). Catalysed by dihydropyrimidine dehydrogenase (NAD+) subunit PreT: shn_14230; dihydropyrimidine dehydrogenase (NAD+) subunit PreA: shn_14235.
Step 5: (R)-5,6-Dihydrothymine => (R)-3-Ureidoisobutyrate. (R)-5,6-Dihydrothymine + H2O <=> (R)-3-Ureidoisobutyrate (R03055, EC 3.5.2.2). Catalysed by dihydropyrimidinase: shn_14270.
Step 6: (R)-3-Ureidoisobutyrate => (R)-3-Amino-2-methylpropanoate. (R)-3-Ureidoisobutyrate + H2O <=> (R)-3-Amino-2-methylpropanoate + CO2 + Ammonia (R04666, EC 3.5.1.6). Catalysed by beta-ureidopropionase / N-carbamoyl-L-amino-acid hydrolase: shn_14260, shn_12065, shn_23560, shn_27535, shn_30070.

Further reactions:
Propanoyl-CoA <=> Propenoyl-CoA. Electron-transferring flavoprotein + Propanoyl-CoA <=> Reduced electron-transferring flavoprotein + Propenoyl-CoA (R04432, EC 1.3.8.1). Catalysed by butyryl-CoA dehydrogenase: shn_32705.
Propenoyl-CoA <=> 3-Hydroxypropionyl-CoA. 3-Hydroxypropionyl-CoA <=> Propenoyl-CoA + H2O (R03045, EC 4.2.1.17). Catalysed by enoyl-CoA hydratase: shn_22395; 3-hydroxyacyl-CoA dehydrogenase / enoyl-CoA hydratase / 3-hydroxybutyryl-CoA epimerase: shn_00690.
3-Oxopropanoate => Acetyl-CoA. 3-Oxopropanoate + CoA + NAD+ <=> Acetyl-CoA + CO2 + NADH + H+ (R00705, EC 1.2.1.18, 1.2.1.27). Catalysed by malonate-semialdehyde dehydrogenase (acetylating) / methylmalonate-semialdehyde dehydrogenase: shn_01955.
3-Oxopropanoate => Acetyl-CoA. 3-Oxopropanoate + CoA + NADP+ <=> Acetyl-CoA + CO2 + NADPH + H+ (R00706, EC 1.2.1.18). Catalysed by malonate-semialdehyde dehydrogenase (acetylating) / methylmalonate-semialdehyde dehydrogenase: shn_01955.
3-Oxopropanoate <=> beta-Alanine. L-Alanine + 3-Oxopropanoate <=> Pyruvate + beta-Alanine (R00907, EC 2.6.1.18). Catalysed by beta-alanine--pyruvate transaminase: shn_13250, shn_02095.
beta-Alanine <=> 3-Oxopropanoate. beta-Alanine + 2-Oxoglutarate <=> 3-Oxopropanoate + L-Glutamate (R00908, EC 2.6.1.19). Catalysed by 4-aminobutyrate aminotransferase: shn_22570, shn_23565.
beta-Alanine => Pantothenate. ATP + (R)-Pantoate + beta-Alanine <=> AMP + Diphosphate + Pantothenate (R02473, EC 6.3.2.1). Catalysed by pantoate--beta-alanine ligase: shn_11385.
3-Aminopropanal => beta-Alanine. 3-Aminopropanal + NAD+ + H2O <=> beta-Alanine + NADH + H+ (R00904, EC 1.2.1.3). Catalysed by aldehyde dehydrogenase (NAD+): shn_17265.
4-Aminobutyraldehyde => 4-Aminobutanoate. 4-Aminobutyraldehyde + NAD+ + H2O <=> 4-Aminobutanoate + NADH + H+ (R02549, EC 1.2.1.19, 1.2.1.3). Catalysed by aldehyde dehydrogenase (NAD+): shn_17265; aminobutyraldehyde dehydrogenase: shn_12175.
1,3-Diaminopropane => 3-Aminopropanal. 1,3-Diaminopropane + Oxygen + H2O <=> 3-Aminopropanal + Ammonia + Hydrogen peroxide (R03139, EC 1.4.3.21). Catalysed by primary-amine oxidase: shn_15985.

Modules complete in this genome:
Pyrimidine degradation, uracil => beta-alanine, thymine => 3-aminoisobutanoate (M00046)
